S-adenosyl-L-methionine biosynthesis in Clostridium collagenovorans DSM 3089

Class: Amino-acid biosynthesis. Proteins placed by automatic annotation (unreviewed entries).

Sub-pathway: S-adenosyl-L-methionine from L-methionine
Step 1 of 1: methionine adenosyltransferase (EC 2.5.1.6). Genes: metK (SAMN02745196_01493, A0A1M5W1I2)
  L-methionine + ATP + H2O = S-adenosyl-L-methionine + phosphate + diphosphate [RHEA:21080]
